Fatty Acid Degradation in Phaeospirillum molischianum DSM 120
Subsystem of EMBL GEMs Phaeospirillum molischianum DSM 120, a genome-scale metabolic model of Phaeospirillum molischianum DSM 120. It holds 3 reactions and 3 genes.
The model file names no subsystems; reactions are grouped by the subsystem or pathway that their identifiers have in BiGG, VMH, KEGG or MetaCyc, so a group may be only a fragment of its pathway.

- Crotonoyl-CoA + H+ + NADH -> Butanoyl-CoA + NAD+ in the cytosol. Acyl-CoA dehydrogenase (butanoyl-CoA) (EC 1.3.99.2), encoded by WP_002726977.1.
- H+ + Trans-Hex-2-enoyl-CoA + NADH -> Hexanoyl-CoA (n-C6:0CoA) + NAD+ in the cytosol. Acyl-CoA dehydrogenase (hexanoyl-CoA) (EC 1.3.1.44), encoded by WP_002726977.1.
- ATP + CoA + Tetradecanoate (n-C14:0) -> AMP + Diphosphate + Tetradecanoyl-CoA (n-C14:0CoA) in the cytosol. Fatty acid  CoA ligase  tetradecanoate, encoded by WP_002728155.1 or WP_002728577.1.